Glycogen biosynthesis in Labrys okinawensis

Class: Glycan biosynthesis. Proteins placed by automatic annotation (unreviewed entries).

Member: glucose-1-phosphate adenylyltransferase (EC 2.7.7.27). Genes: glgC (C5L14_09060, A0A2S9QFA8)
  alpha-D-glucose 1-phosphate + ATP + H(+) = ADP-alpha-D-glucose + diphosphate [RHEA:12120]
Member: starch synthase (EC 2.4.1.21). Genes: glgA (C5L14_09065, A0A2S9QG47)
  [(1->4)-alpha-D-glucosyl](n) + ADP-alpha-D-glucose = [(1->4)-alpha-D-glucosyl](n+1) + ADP + H(+) [RHEA:18189]
Other members. Genes: glgB (C5L14_09055, A0A2S9QG32)
